CMP-3-deoxy-D-manno-octulosonate biosynthesis in Roseospira navarrensis

Class: Nucleotide-sugar biosynthesis. Proteins placed by automatic annotation (unreviewed entries).

Sub-pathway: CMP-3-deoxy-D-manno-octulosonate from 3-deoxy-D-manno-octulosonate and CTP
Step 1 of 1: 3-deoxy-manno-octulosonate cytidylyltransferase (EC 2.7.7.38). Genes: kdsB (GHC57_16980, A0A7X2D604)
  3-deoxy-alpha-D-manno-oct-2-ulosonate + CTP = CMP-3-deoxy-beta-D-manno-octulosonate + diphosphate [RHEA:23448]
